EMBL GEMs Sphingopyxis terrae NBRC 15098 203 1: Nitrogen metabolism
Organism: Sphingopyxis terrae NBRC 15098 203 1
7 reactions and 6 genes.
The model file names no subsystems; reactions are grouped by the subsystem or pathway that their identifiers have in BiGG, VMH, KEGG or MetaCyc, so a group may be only a fragment of its pathway.

1. Allantoinase, EC 3.5.2.5
   Allantoin + H2O -> Allantoate + H+  (cytosol)
   Genes: WP_062901001.1 or WP_062902191.1

2. Carbamate kinase, EC 2.7.2.2
   ATP + CO2 + Ammonium <-> ADP + Carbamoyl phosphate + 2 H+  (cytosol)
   Genes: WP_062901326.1

3. GLYCL 2, EC 2.1.2.10
   CO2 + 5,10-Methylenetetrahydrofolate + NADH + Ammonium -> Glycine + NAD+ + 5,6,7,8-Tetrahydrofolate  (cytosol)
   Genes: WP_062900553.1

4. Carboxylic acid dissociation
   CO2 + H2O <-> Carbonic acid  (cytosol)
   Genes: WP_003051719.1

5. Nitrate reductase (Ubiquinol-8)
   Ubiquinol-8 [cytosol] + Nitrate [periplasm] -> Ubiquinone-8 [cytosol] + H2O [periplasm] + Nitrite [periplasm]

6. Nitric Oxide reductase (cytochrome b) periplasmic
   Menaquinol 8 [cytosol] + 2 Nitric oxide [periplasm] -> Menaquinone 8 [cytosol] + H2O [periplasm] + Nitrous oxide [periplasm]
   Genes: WP_003039373.1

7. Ureidoglycolate hydrolase, EC 3.5.3.19
   2 H+ + H2O + (-)-Ureidoglycolate -> CO2 + Glyoxylate + 2 Ammonium  (cytosol)

Genes: WP_062901001.1, WP_062902191.1, WP_062901326.1, WP_062900553.1, WP_003051719.1, WP_003039373.1